Organism: Xenopus tropicalis

Inferred computationally, by protein orthology, from the curated human pathway; names of forms and residue numbers follow that pathway's proteins.

Steps in order:

Reaction 1: Formation of eEF1B complex
Equation: EEF1B2 + EEF1G + EEF1D → eEF1B complex
Compartment: cytosol
Where:
  eEF1B complex = complex of EEF1B2, EEF1G, EEF1D
References, PMID: 20964681
Next: step 2

Reaction 2: Regeneration of eEF1A:GTP by eEF1B activity
Equation: GTP + eEF1A:GDP + eEF1B complex → eEF1B:GDP exchange complex + eEF1A:GTP
Compartment: cytosol
Catalyst: eEF1B complex, guanyl-nucleotide exchange factor activity
Where:
  eEF1A:GDP = complex of GDP, EEF1A1
  eEF1B:GDP exchange complex = complex of GDP, eEF1B complex
  eEF1A:GTP = complex of GTP, EEF1A1
References, PMID: 2207149, 10368288, 3276514

Members (sub-pathways included) (5): eef1a1, eef1b2, eef1d, eef1g, eef2

Pathway: Eukaryotic Translation Elongation
Reactome R-XTR-156842; GO: translational elongation (GO:0006414)

Part of: Translation
Contains the pathways:
- Peptide chain elongation

References, PMID: 9265629, 15189156